One subsystem of EMBL GEMs Lyngbya confervoides BDU141951, a genome-scale metabolic model of Lyngbya confervoides BDU141951: 27 reactions and 46 genes.
The model file names no subsystems; reactions are grouped by the subsystem or pathway that their identifiers have in BiGG, VMH, KEGG or MetaCyc, so a group may be only a fragment of its pathway.

- Ethanol + Nicotinamide adenine dinucleotide phosphate ⇌ Acetaldehyde + H+ + Nicotinamide adenine dinucleotide phosphate - reduced in the cytosol. Alcohol dehydrogenase (ethanol, NADP) (EC 1.1.1.1, 1.1.1.184, 1.1.1.2), encoded by WP_039725663.1 or WP_039726192.1.
- D-Glycerate 2-phosphate ⇌ H2O + Phosphoenolpyruvate in the cytosol. Enolase (EC 4.2.1.11), encoded by WP_039726055.1 or WP_039729709.1.
- ADP + H+ + Phosphoenolpyruvate → ATP + Pyruvate in the cytosol. Pyruvate kinase (EC 2.7.1.40), encoded by WP_039722612.1 or WP_039725602.1 or WP_039727891.1.
- L-Lactate + Nicotinamide adenine dinucleotide ⇌ H+ + Nicotinamide adenine dinucleotide - reduced + Pyruvate in the cytosol. L-lactate dehydrogenase (EC 1.1.1.27), encoded by WP_052288097.1.
- Coenzyme A + Nicotinamide adenine dinucleotide + Pyruvate → Acetyl-CoA + CO2 + Nicotinamide adenine dinucleotide - reduced in the cytosol. Pyruvate dehydrogenase (EC 2.3.1.12), encoded by WP_039724821.1 and WP_039728255.1 and WP_039729715.1.
- Coenzyme A + Pyruvate + 2 Oxidized ferredoxin → Acetyl-CoA + CO2 + H+ + 2 Reduced ferredoxin in the cytosol. Pyruvate-ferredoxin oxidoreductase (EC 1.2.7.1, 1.2.7.11), encoded by WP_084607113.1.
- ATP + H2O + Pyruvate → AMP + 2 H+ + Phosphoenolpyruvate + Phosphate in the cytosol. Phosphoenolpyruvate synthase (EC 2.7.9.2), encoded by WP_039723188.1 or WP_039728077.1 or WP_039728461.1 or WP_039728736.1 or WP_052288490.1.
- D-Glucose 1-phosphate + H2O → D-Glucose + Phosphate in the periplasm. Glucose-1-phosphatase (EC 3.1.3.10), encoded by WP_039727869.1.
- Beta D glucose 6 phosphate ⇌ D-Fructose 6-phosphate in the cytosol. Glucose 6 phosphate isomerase (EC 5.3.1.9), encoded by WP_039726011.1.
- ATP + D-Fructose 6-phosphate → ADP + D-Fructose 1,6-bisphosphate + H+ in the cytosol. Phosphofructokinase (EC 2.7.1.11), encoded by WP_039725727.1.
- D-Fructose 1,6-bisphosphate ⇌ Dihydroxyacetone phosphate + Glyceraldehyde 3-phosphate in the cytosol. Fructose-bisphosphate aldolase (EC 4.1.2.13), encoded by WP_039725522.1 or WP_039727284.1.
- Dihydroxyacetone phosphate ⇌ Glyceraldehyde 3-phosphate in the cytosol. Triose-phosphate isomerase (EC 5.3.1.1), encoded by WP_039722699.1 or WP_039724861.1.
- Glyceraldehyde 3-phosphate + Nicotinamide adenine dinucleotide + Phosphate ⇌ 3-Phospho-D-glyceroyl phosphate + H+ + Nicotinamide adenine dinucleotide - reduced in the cytosol. Glyceraldehyde-3-phosphate dehydrogenase (EC 1.2.1.59), encoded by WP_039724812.1 or WP_039726432.1.
- 3-Phospho-D-glyceroyl phosphate + H+ + Nicotinamide adenine dinucleotide phosphate - reduced → Glyceraldehyde 3-phosphate + Nicotinamide adenine dinucleotide phosphate + Phosphate in the cytosol. Glyceraldehyde-3-phosphate dehydrogenase (NAD(P)+) (phosphorylating) (EC 1.2.1.59), encoded by WP_039724812.1 or WP_039728353.1.
- 3-Phospho-D-glycerate + ATP ⇌ 3-Phospho-D-glyceroyl phosphate + ADP in the cytosol. Phosphoglycerate kinase (EC 2.7.2.3), encoded by WP_039722699.1 or WP_039728851.1.
- D-Fructose 1,6-bisphosphate + H2O → D-Fructose 6-phosphate + Phosphate in the cytosol. Fructose-bisphosphatase (EC 3.1.3.11), encoded by WP_039726660.1 or WP_039729187.1.
- D-Glucose 6-phosphate ⇌ D-Fructose 6-phosphate in the cytosol. Glucose-6-phosphate isomerase (EC 5.3.1.9), encoded by WP_039726011.1.
- Nicotinamide adenine dinucleotide + Dihydrolipolprotein → H+ + Nicotinamide adenine dinucleotide - reduced + Lipoylprotein in the cytosol. Glycine-cleavage complex (EC 1.8.1.4), encoded by WP_039726524.1.
- ATP + D-Glucose → ADP + D-Glucose 6-phosphate + H+ in the cytosol. Hexokinase (D-glucose:ATP) (EC 2.7.1.2), encoded by WP_039725756.1 or WP_039727145.1.
- GTP + Oxaloacetate → CO2 + GDP + Phosphoenolpyruvate in the cytosol. PEPCK re (EC 4.1.1.32), encoded by WP_039724067.1.
- D-Glycerate 2-phosphate ⇌ 3-Phospho-D-glycerate in the cytosol. Phosphoglycerate mutase (EC 5.4.2.12), encoded by WP_039724324.1 or WP_039724543.1 or WP_039727459.1 or WP_039727992.1 or WP_039728597.1 or WP_044151059.1.
- Glycogen → Branching glycogen in the cytosol. 1,4-alpha-glucan branching enzyme (glycogen -> bglycogen) (EC 2.4.1.18), encoded by WP_039724597.1.
- Branching glycogen + Phosphate → D-Glucose 1-phosphate in the cytosol. Glycogen phosphorylase (EC 2.4.1.1), encoded by WP_044151100.1.
- ATP + D-Glucose 1-phosphate + H+ → ADPglucose + Diphosphate in the cytosol. Glucose-1-phosphate adenylyltransferase (EC 2.7.7.27), encoded by WP_039727869.1.
- ADPglucose → ADP + Glycogen + H+ in the cytosol. Glycogen synthase (ADPGlc) (EC 2.4.1.21), encoded by WP_039726817.1 or WP_039729380.1.
- Glycogen + Phosphate → D-Glucose 1-phosphate in the cytosol. Glycogen phosphorylase, encoded by WP_039724597.1 or WP_044151100.1 or WP_044151395.1.
- Branching glycogen → Glycogen in the cytosol. Glycogen debranching enzyme (bglycogen -> glycogen) (EC 2.4.1.18), encoded by WP_039727098.1.

Subsystem: Glycolysis / Gluconeogenesis